Methylglyoxal degradation in Prochlorococcus marinus str. MIT 9301

Class: Secondary metabolite metabolism. Proteins placed by automatic annotation (unreviewed entries).

Sub-pathway: (R)-lactate from methylglyoxal
Step 1 of 2: lactoylglutathione lyase (EC 4.4.1.5). Genes: gloA (P9301_06791, A3PC27)
  (R)-S-lactoylglutathione = methylglyoxal + glutathione [RHEA:19069]
